Organism: Rattus norvegicus (translated from human by orthology)
Evidence: text mining, prediction, high-throughput screens or automatic expansion of pathway diagrams; not curated as such by hand

Text-mined or predicted regulation:
- Transcription factors without a cited paper, each regulates transcription of [this gene product]: A0A8I5ZMQ8, E2f4, Egr1, Ets1, Foxp1, Tfap2c [PAZAR, DoRothEA confidence D]; Irf3 [ARACNe-GTEx, ReMap, DoRothEA confidence C]; Rad21, Sp1 [ENCODE-proximal]

Target: Lrrc45
Identifier: A0A0G2K878